A KEGG organism pathway
Organism: Halobellus limi (Prokaryotes > Archaea > Methanobacteriota > Halobellus)
Genes are placed on KEGG's reference pathway by orthology. The organism may not use every step.

Genes:
  DV707_12720: hypothetical protein [K14564]
  DV707_13395: RNA-protein complex protein Nop10 [K11130]
  DV707_03150: ribonuclease P [K03538; EC 3.1.26.5]
  DV707_10935: ribonuclease P [K03537; EC 3.1.26.5]
  DV707_10945: ribonuclease P [K03539; EC 3.1.26.5]
  DV707_01890: GTP-binding protein [K06943]
  DV707_01060: hypothetical protein [K07562]
  DV707_01150: translation initiation factor IF-6 [K03264]
  DV707_07145: ribosome assembly factor SBDS [K14574]
  DV707_08910: AAA family ATPase [K18532; EC 2.7.4.3]
  DV707_01370: serine protein kinase RIO [K07178; EC 2.7.11.1]
  DV707_12405: serine/threonine protein phosphatase [K07179; EC 2.7.11.1]

This pathway is Ribosome biogenesis in eukaryotes - Halobellus limi.
KEGG pathway hlm03008
Class: Genetic Information Processing > Translation
